Organism: Actinomadura madurae. Proteins placed by automatic annotation (unreviewed entries).

Member: 5-amino-6-(D-ribitylamino)uracil--L-tyrosine 4-hydroxyphenyl transferase (EC 2.5.1.147); 7,8-didemethyl-8-hydroxy-5-deazariboflavin synthase (EC 4.3.1.32). Genes: SAMN04489713_103171 (A0A1I5C853)
  5-amino-6-(D-ribitylamino)uracil + L-tyrosine + S-adenosyl-L-methionine = 5-amino-5-(4-hydroxybenzyl)-6-(D-ribitylimino)-5,6-dihydrouracil + 2-iminoacetate + 5'-deoxyadenosine + L-methionine + H(+) [RHEA:55200]
  5-amino-5-(4-hydroxybenzyl)-6-(D-ribitylimino)-5,6-dihydrouracil + S-adenosyl-L-methionine = 7,8-didemethyl-8-hydroxy-5-deazariboflavin + 5'-deoxyadenosine + L-methionine + NH4(+) + H(+) [RHEA:55204]

Pathway: coenzyme F0 biosynthesis (cofactor biosynthesis) in Actinomadura madurae.
